Organism: Blattabacterium cuenoti STAT. Proteins placed by automatic annotation (unreviewed entries).

Sub-pathway: UDP from UMP (UMPK route)
Step 1 of 1: UMP kinase (EC 2.7.4.22). Genes: pyrH (STAT_518, A0A224ABZ0)
  UMP + ATP = UDP + ADP [RHEA:24400]

Sub-pathway: CTP from UDP
Step 2 of 2: CTP synthase (glutamine hydrolyzing) (EC 6.3.4.2). Genes: pyrG (STAT_420, A0A224ABT6)
  UTP + L-glutamine + ATP + H2O = CTP + L-glutamate + ADP + phosphate + 2 H(+) [RHEA:26426]
  UTP + NH4(+) + ATP = CTP + ADP + phosphate + 2 H(+) [RHEA:16597]
  L-glutamine + H2O = L-glutamate + NH4(+) [RHEA:15889]

Pathway: CTP biosynthesis via de novo pathway (pyrimidine metabolism) in Blattabacterium cuenoti STAT.
